esterified suberin biosynthesis

Organism: Cannabis sativa Purple Kush
Source: Csativa_pkCyc enzyme list, placed on PMN pathways by enzyme name (computationally predicted pathway/genome database)

Identifier: PWY-7120
Pathway class: Metabolic Clusters; Plant Cell Structures
Linked pathways: 16-hydroxypalmitate -> suberin monomers biosynthesis
Evidence in the reference record: experimental
References: PMID 19759341, 19846769, 17259262

Summary (from the reference record of this pathway):
Suberin is a polymeric plant cell wall constituent mainly found in the epidermal tissues of underground plant parts. Suberin consists of two domains, a polyaromatic and a polyaliphatic domain. The polyaromatics are predominately located within the primary cell wall, and the polyaliphatics are located between the primary cell wall and the plasmalemma. The two domains are supposed to be cross-linked. Esterification of the different aliphatic monomers to the aromatic components and glycerol may be an important means of achieving the cross-linking that is required to form a protective hydrophobic polymeric matrix [PMID 19846769].

Steps:
1. feruloyl-CoA + 16-hydroxypalmitate => coenzyme A + 16-feruloyloxypalmitate (EC 2.3.1.188; RXN-10749)
   enzyme: omega-hydroxypalmitate O-feruloyl transferase, encoded by PK12878.1, PK04763.1

Genes (2): PK12878.1, PK04763.1
